Benzoate degradation in unclassified Sutterella (metagenomic species pangenome msp_0741)
Subsystem of Gut microbiome atlas model msp_0741, a genome-scale metabolic model of unclassified Sutterella (metagenomic species pangenome msp_0741). It holds 4 reactions.
The model file names no subsystems; reactions are grouped by the subsystem or pathway that their identifiers have in BiGG, VMH, KEGG or MetaCyc, so a group may be only a fragment of its pathway.

1. Glutaconyl-1-CoA carboxy-lyase, EC 4.1.1.70
   H+ + Glutaconyl-1-CoA → CO2 + Crotonyl-CoA  (cytosol)

2. 2-Carboxy-2,5-dihydro-5-oxofuran-2-acetate lyase (decyclizing), EC 5.5.1.2
   4-Carboxymuconolactone ⇌ H+ + 3-Carboxy-cis,cis-muconate  (cytosol)

3. 4-Carboxymuconolactone carboxy-lyase, EC 4.1.1.44
   H+ + 4-Carboxymuconolactone ⇌ CO2 + 3-oxoadipate-enol-lactone  (cytosol)

4. 4-Carboxymethylbut-3-en-4-olide enol-lactonohydrolase, EC 3.1.1.24
   H2O + 3-oxoadipate-enol-lactone → H+ + 3-Oxoadipate  (cytosol)